Ubiquinone and other terpenoid-quinone biosynthesis in Clostridium amazonitimonense MGYG HGUT 01477
Subsystem of AGORA2 Clostridium amazonitimonense MGYG HGUT 01477, a genome-scale metabolic model of Clostridium amazonitimonense MGYG HGUT 01477, version 2.01. It holds 10 reactions and 1 gene.

1. R04987 (NOPHMO), EC 1.14.13.-
   2-Octaprenylphenol + H+ + NADPH + O2 → 2-Octaprenyl-6-hydroxyphenol + H2O + NADP+  (cytosol)
   Genes: TV46_RS15085
   MetaNetX MNXR15867

2. 2-octaprenyl-6-methoxyphenol hydroxylase (anaerobic) (OMPHHX3), EC 1.14.13.-
   2-Octaprenyl-6-methoxyphenol + 2 ATP + 3 H2O + NAD+ → 2-Octaprenyl-6-methoxy-1,4-benzoquinol + 2 ADP + 3 H+ + NADH + 2 phosphate  (cytosol)

3. 2-Octaprenyl-6-methoxy-benzoquinol methylase (OMBZLM), EC 2.1.1.201
   2-Octaprenyl-6-methoxy-1,4-benzoquinol + S-Adenosyl-L-methionine → 2-Octaprenyl-3-methyl-6-methoxy- 1,4-benzoquinol + S-Adenosyl-L-homocysteine + H+  (cytosol)
   MetaNetX MNXR69584

4. 2-Octaprenyl-3-methyl-6-methoxy-1,4-benzoquinol hydroxylase (anaerobic) (OMMBLHX3), EC 1.14.13.-
   2-Octaprenyl-3-methyl-6-methoxy- 1,4-benzoquinol + 2 ATP + 3 H2O + NAD+ → 2-Octaprenyl-3-methyl-5-hydroxy-6-methoxy-1,4-benzoquinol + 2 ADP + 3 H+ + NADH + 2 phosphate  (cytosol)
   MetaNetX MNXR69587

5. 3-Dimethylubiquinonol 3-methyltransferase (DMQMT), EC 2.1.1.64
   2-Octaprenyl-3-methyl-5-hydroxy-6-methoxy-1,4-benzoquinol + S-Adenosyl-L-methionine → S-Adenosyl-L-homocysteine + H+ + Ubiquinol-8  (cytosol)
   MetaNetX MNXR1632

6. S-adenosylmethione:2-demthylmenaquinone methyltransferase (menaquinone 7), reversed (AMMQT7rev), EC 2.1.1.163
   S-Adenosyl-L-homocysteine + H+ + Menaquinone 7 → 2-Demethylmenaquinone 7 + S-Adenosyl-L-methionine  (cytosol)
   MetaNetX MNXR81103

7. 1,4-dihydroxy-2-naphthoate polyprenyltransferase (DHNAOT7), EC 2.5.1.74
   2-Demethylmenaquinone 7 + CO2 + NADH + Diphosphate → 1,4-Dihydroxy-2-naphthoate + all-trans-Heptaprenyl diphosphate + NAD+  (cytosol)
   MetaNetX MNXR79883

8. 1,4-dihydroxy-2-naphthoate octaprenyltransferase (DHNAOT4), EC 2.5.1.74
   1,4-Dihydroxy-2-naphthoate + H+ + all-trans-Octaprenyl diphosphate → 2-Demethylmenaquinol 8 + CO2 + Diphosphate  (cytosol)
   MetaNetX MNXR55224

9. S-adenosylmethione:2-demthylmenaquinole methyltransferase (menaquinone 8) (AMMQLT8), EC 2.1.1.163
   2-Demethylmenaquinol 8 + S-Adenosyl-L-methionine → S-Adenosyl-L-homocysteine + H+ + Menaquinol 8  (cytosol)
   MetaNetX MNXR710

10. 2-Octaprenylphenol hydroxylase (anaerobic) (OPHHX3)
   2-Octaprenylphenol + 2 ATP + 3 H2O + NAD+ → 2-Octaprenyl-6-hydroxyphenol + 2 ADP + 3 H+ + NADH + 2 phosphate  (cytosol)
   MetaNetX MNXR3981